Arginine biosynthesis in Candidatus Nitrosocosmicus oleophilus MY3

Genome GCF_000802205.1 (Nitrososphaerota); 10 of 12 orthologous groups present.

- ArgA, N-acetylglutamate synthase (COG1246; EC 2.3.1.1): NMY3_RS09625 (WP_196815670.1, 283 aa)
- ArgB, N-acetylglutamate kinase (COG0548; EC 2.7.2.8): NMY3_RS09725 (WP_231099991.1, 255 aa)
- ArgC, N-acetyl-gamma-glutamylphosphate reductase (COG0002; EC 1.2.1.38): NMY3_RS09720 (WP_196815683.1, 350 aa)
- ArgD, Acetylornithine aminotransferase (COG4992; EC 2.6.1.11;EC 2.6.1.17): NMY3_RS09730 (WP_231099992.1, 404 aa)
- ArgE, Acetylornithine deacetylase (COG0624; EC 3.5.1.16): NMY3_RS03350 (WP_196817531.1, 459 aa), NMY3_RS09755 (WP_196815688.1, 381 aa), NMY3_RS11605 (WP_196818555.1, 465 aa)
- CarA, Carbamoylphosphate synthase small subunit (COG0505; EC 6.3.5.5): NMY3_RS12890 (WP_320410468.1, 401 aa)
- CarB, Carbamoylphosphate synthase large subunit (COG0458; EC 6.3.5.5): NMY3_RS10955 (WP_196815894.1, 358 aa), NMY3_RS10970 (WP_196815897.1, 333 aa), NMY3_RS12885 (WP_196818567.1, 1076 aa)
- ArgF, Ornithine carbamoyltransferase (COG0078; EC 2.1.3.3): NMY3_RS14675 (WP_196816556.1, 318 aa)
- ArgG, Argininosuccinate synthase (COG0137; EC 6.3.4.5): NMY3_RS09710 (WP_196815681.1, 395 aa)
- ArgH, Argininosuccinate lyase (COG0165; EC 4.3.2.1): NMY3_RS04240 (WP_231100257.1, 500 aa)
Not found in this genome: ArgJ (COG1364), ArgD (COG0160)
